CDP-diacylglycerol degradation in Micromonospora taraxaci

Class: Phospholipid metabolism. Proteins placed by automatic annotation (unreviewed entries).

Sub-pathway: phosphatidate from CDP-diacylglycerol
Step 1 of 1: CDP-diacylglycerol diphosphatase (EC 3.6.1.26). Genes: FHU34_114138 (A0A561W4I9)
  a CDP-1,2-diacyl-sn-glycerol + H2O = a 1,2-diacyl-sn-glycero-3-phosphate + CMP + 2 H(+) [RHEA:15221]
